Organism: Steroidobacter denitrificans DSM 18526, genome GCF_001579945.1 (Gammaproteobacteria); 16 of 20 orthologous groups of one pathway present.

- PurF, Glutamine phosphoribosylpyrophosphate amidotransferase (COG0034; EC 2.4.2.14): ACG33_RS10345 (WP_066920967.1, 503 aa)
- PurD, Phosphoribosylamine-glycine ligase (COG0151; EC 6.3.4.13): ACG33_RS12140 (WP_066921534.1, 432 aa)
- PurN, Folate-dependent phosphoribosylglycinamide formyltransferase (COG0299; EC 2.1.2.2): ACG33_RS04135 (WP_066918953.1, 222 aa)
- PurU, Formyltetrahydrofolate hydrolase (COG0788; EC 3.5.1.10): ACG33_RS11620 (WP_066921372.1, 283 aa)
- PurL1, Phosphoribosylformylglycinamidine (FGAM) synthase, synthetase domain (COG0046; EC 6.3.5.3): ACG33_RS10530 (WP_066921025.1, 1329 aa)
- PurL2, Phosphoribosylformylglycinamidine (FGAM) synthase, glutamine amidotransferase domain (COG0047; EC 6.3.5.3): ACG33_RS10530 (WP_066921025.1, 1329 aa)
- PurM, Phosphoribosylaminoimidazole (AIR) synthetase (COG0150; EC 6.3.3.1): ACG33_RS04140 (WP_066918955.1, 343 aa)
- PurK, Phosphoribosylaminoimidazole carboxylase (NCAIR synthetase) (COG0026; EC 6.3.4.18): ACG33_RS05955 (WP_066919545.1, 360 aa)
- PurE, Phosphoribosylcarboxyaminoimidazole (NCAIR) mutase (COG0041; EC 5.4.99.18): ACG33_RS05960 (WP_066919547.1, 171 aa)
- PurC, Phosphoribosylaminoimidazole-succinocarboxamide (SAICAR) synthase (COG0152; EC 6.3.2.6): ACG33_RS05985 (WP_066919557.1, 308 aa)
- PurB, Adenylosuccinate lyase (COG0015; EC 4.3.2.2): ACG33_RS08195 (WP_066920260.1, 455 aa)
- PurH, Phosphoribosylaminoimidazolecarboxamide formyltransferase (AICAR transformylase) (COG0138; EC 2.1.2.3): ACG33_RS12135 (WP_066921532.1, 528 aa)
- PurA, Adenylosuccinate synthase (COG0104; EC 6.3.4.4): ACG33_RS04400 (WP_237392712.1, 432 aa)
- GuaB, IMP dehydrogenase/GMP reductase (COG0516; EC 1.1.1.205): ACG33_RS06655 (WP_066922936.1, 488 aa)
- GuaA1, GMP synthase, glutamine amidotransferase domain (COG0518; EC 6.3.5.2): ACG33_RS06665 (WP_248844773.1, 566 aa), ACG33_RS09120 (WP_066920558.1, 232 aa)
- GuaA2, GMP synthase, PP-ATPase domain/subunit (COG0519; EC 6.3.5.2): ACG33_RS06665 (WP_248844773.1, 566 aa)
Not found in this genome: PurT (COG0027), PurS (COG1828), PurP (COG1759), PurO (COG3363)

Pathway or system: Purine biosynthesis.
